# beta-Lactam resistance - Candidatus Thiodictyon syntrophicum
KEGG pathway tsy01501
Organism: Candidatus Thiodictyon syntrophicum (Prokaryotes > Bacteria > other Gammaproteobacteria > Thiodictyon)
The steps and any description are KEGG's general ones. This genome's genes are matched to them by orthology.
Only part of this genome's gene assignments is listed here.
Class: Human Diseases > Drug resistance: antimicrobial

The beta-lactam antibiotics are the most widely used group of antibiotics, which exert their effect by interfering with the structural crosslinking of peptidoglycans in bacterial cell walls. Over the past decades, a rapid increase in the number of beta-lactam-resistant clinical isolates is observed. Bacterial resistance to beta-lactam antibiotics can be achieved by any of the following strategies: producing inactivating enzymes called beta-lactamases, altering the beta-lactam targets of penicillin-binding proteins (PBPs), reducing transport of beta-lactams into the periplasmic space via changes in porins, and using the mechanisms for exclusion of beta-lactams by way of efflux pumps. Resistance may result from intrinsic properties of organisms, through gene mutations, and through plasmid- and transposon-specified genes.

Interactions and regulation (reference wiring, genes placed by orthology)
* Key: -> activation, -| inhibition, => induced expression, =| repressed expression, --- binding, -+- dissociation, ..> indirect effect, -/- lost interaction, ... state change.
* THSYN_28455 [penP] -| beta-Lactam antibiotics
* beta-Lactam antibiotics -| THSYN_12995 [mrcA]; THSYN_23305 [mrdA]; THSYN_03490 [ftsI]; the complex of THSYN_14130 [acrB] + THSYN_32315 [acrA] + THSYN_19980 [oprM]/THSYN_21685 [oprM]

Genes
* THSYN_09395: beta-N-acetylhexosaminidase [K01207; EC 3.2.1.52]
* THSYN_32315: efflux transporter periplasmic adaptor subunit [K03585]
* THSYN_03490: cell division protein [K03587; EC 3.4.16.4]
* THSYN_12995: peptidase [K05366; EC 2.4.99.28, 3.4.16.4]
* THSYN_23305: penicillin-binding protein 2 [K05515; EC 3.4.16.4]
* THSYN_28455: serine hydrolase [K17836; EC 3.5.2.6]
* THSYN_14130: hydrophobe/amphiphile efflux-1 family RND transporter [K18138]
* THSYN_19980: RND transporter [K18139]
* THSYN_21685: RND transporter [K18139]
